Organism: Pan troglodytes

Receptors in cell-cell communication lists:
CD226: listed by ConnectomeDB2025; inferred from the human pair; PMID 15039383, 15607800, 30888046
PVRIG: listed by ConnectomeDB2025; inferred from the human pair; PMID 26755705, 30659054, 33147937
TIGIT: listed by ConnectomeDB2025; inferred from the human pair; PMID 19815499, 28515320, 37542773

Ligand: NECTIN2